Lipoprotein biosynthesis (diacylglyceryl transfer) in Rhodoferax aquaticus

Class: Protein modification. Proteins placed by automatic annotation (unreviewed entries).

Member: phosphatidylglycerol--prolipoprotein diacylglyceryl transferase (EC 2.5.1.145). Genes: lgt (EXZ61_11995, A0A515EQ80)
  L-cysteinyl-[prolipoprotein] + a 1,2-diacyl-sn-glycero-3-phospho-(1'-sn-glycerol) = an S-1,2-diacyl-sn-glyceryl-L-cysteinyl-[prolipoprotein] + sn-glycerol 1-phosphate + H(+) [RHEA:56712]
